A KEGG organism pathway
Organism: Tatumella sp. TA1 (Prokaryotes > Bacteria > Enterobacteria > Tatumella)
Derived from the reference map by orthology, which does not show that the pathway is active here.
Only part of this genome's gene assignments is listed here.

Reactions:
* Urea => Urea-1-carboxylate. ATP + Urea + HCO3- <=> ADP + Orthophosphate + Urea-1-carboxylate (R00774, EC 6.3.4.6). Catalysed by urea/guanidine carboxylase: uca (EFZ10_05570).
* Urea-1-carboxylate => CO2. Urea-1-carboxylate + H2O <=> 2 CO2 + 2 Ammonia (R00005, EC 3.5.1.54). Catalysed by allophanate hydrolase: atzF (EFZ10_05575).
* ATP + Guanidine + HCO3- <=> ADP + Orthophosphate + Carboxyguanidine (R13626, EC 6.3.4.26). Catalysed by urea/guanidine carboxylase: uca.

This pathway is Atrazine degradation - Tatumella sp. TA1.
KEGG pathway tatu00791
Class: Metabolism > Xenobiotics biodegradation and metabolism
